MapMan bin: Protein modification > phosphorylation > TKL protein kinase superfamily > receptor-like protein kinase (RLCK-V)
Species: Digitaria exilis
Database: MapMan bin assignment (PLAZA 5.0)
Identifier: 18.4.1.35
Parent bin: Protein modification > phosphorylation > TKL protein kinase superfamily

Genes assigned to this bin (22):
Dexi1A01G0016510 Dexi2A01G0007890 Dexi2B01G0007200 Dexi3A01G0014840 Dexi3A01G0022730 Dexi3B01G0015030 Dexi3B01G0023470 Dexi5A01G0014780 Dexi5A01G0021180 Dexi5A01G0022480 Dexi5B01G0014950 Dexi5B01G0021260 Dexi5B01G0022710 Dexi7A01G0006500 Dexi7B01G0007430 Dexi9A01G0030520 Dexi9A01G0042110 Dexi9A01G0048570 Dexi9B01G0029440 Dexi9B01G0041250 Dexi9B01G0047980 DexiUA01G0009650
